# Methane metabolism - Methanolobus sp. ZRKC1
KEGG pathway mezk00680
Organism: Methanolobus sp. ZRKC1
Projected from a reference pathway through KEGG orthologs, so not all of it need apply to this organism.
Only part of this genome's gene assignments is listed here.
Class: Metabolism > Energy metabolism

Reactions
- Formylmethanofuran => 5-Formyl-5,6,7,8-tetrahydromethanopterin. Formylmethanofuran + 5,6,7,8-Tetrahydromethanopterin <=> Methanofuran + 5-Formyl-5,6,7,8-tetrahydromethanopterin (R03390, EC 2.3.1.101). Catalysed by formylmethanofuran--tetrahydromethanopterin N-formyltransferase: fhcD (V7O59_05995).
- 5,10-Methylenetetrahydromethanopterin => 5-Methyl-5,6,7,8-tetrahydromethanopterin. 5,10-Methylenetetrahydromethanopterin + Reduced coenzyme F420 <=> 5-Methyl-5,6,7,8-tetrahydromethanopterin + Coenzyme F420 (R04464, EC 1.5.98.2). Catalysed by 5,10-methylenetetrahydromethanopterin reductase: mer (V7O59_04260).
- 5-Methyl-5,6,7,8-tetrahydromethanopterin + Coenzyme M <=> 2-(Methylthio)ethanesulfonate. 5-Methyl-5,6,7,8-tetrahydromethanopterin + Coenzyme M + 2 Sodium cation(side 1) <=> 5,6,7,8-Tetrahydromethanopterin + 2-(Methylthio)ethanesulfonate + 2 Sodium cation(side 2) (R04347, EC 7.2.1.4). Catalysed by tetrahydromethanopterin S-methyltransferase subunit A: mtrA (V7O59_03465); tetrahydromethanopterin S-methyltransferase subunit C: mtrC (V7O59_03455); tetrahydromethanopterin S-methyltransferase subunit D: mtrD (V7O59_03450); tetrahydromethanopterin S-methyltransferase subunit E: mtrE (V7O59_03445); tetrahydromethanopterin S-methyltransferase subunit G: mtrG (V7O59_03475).
- (2S)-Lactyl-2-diphospho-5'-guanosine + 7,8-Didemethyl-8-hydroxy-5-deazariboflavin => Coenzyme F420-0. 7,8-Didemethyl-8-hydroxy-5-deazariboflavin + (2S)-Lactyl-2-diphospho-5'-guanosine <=> Coenzyme F420-0 + GMP (R09398, EC 2.7.8.28). Catalysed by LPPG:FO 2-phospho-L-lactate transferase: cofD (V7O59_03870).
- L-Tyrosine => Tyramine. L-Tyrosine <=> Tyramine + CO2 (R00736, EC 4.1.1.25). Catalysed by tyrosine decarboxylase / aspartate 1-decarboxylase: mfnA (V7O59_05905).
- 3-Sulfopyruvate => Sulfoacetaldehyde. 3-Sulfopyruvate <=> Sulfoacetaldehyde + CO2 (R05774, EC 4.1.1.79). Catalysed by sulfopyruvate decarboxylase subunit alpha: comD (V7O59_03675).
- O-Phospho-L-serine => L-Serine. O-Phospho-L-serine + H2O <=> L-Serine + Orthophosphate (R00582, EC 3.1.3.3). Catalysed by phosphoserine phosphatase: serB (V7O59_07315).
- Methanol => 2-(Methylthio)ethanesulfonate. Methanol + Coenzyme M <=> 2-(Methylthio)ethanesulfonate + H2O (R09098, EC 2.1.1.90). Catalysed by methanol---5-hydroxybenzimidazolylcobamide Co-methyltransferase: mtaB (V7O59_10325), mtaB (V7O59_13485).
- Enolpyruvoyl-2-diphospho-5'-guanosine + 7,8-Didemethyl-8-hydroxy-5-deazariboflavin => Dehydro coenzyme F420-0. Enolpyruvoyl-2-diphospho-5'-guanosine + 7,8-Didemethyl-8-hydroxy-5-deazariboflavin <=> GMP + Dehydro coenzyme F420-0 (R12648, EC 2.7.8.28). Catalysed by LPPG:FO 2-phospho-L-lactate transferase: cofD.
- Links Coenzyme M + 5-Methyl-H4SPT and 2-(Methylthio)ethanesulfonate + Tetrahydrosarcinapterin. 5-Methyl-H4SPT + Coenzyme M + 2 Sodium cation(side 1) <=> Tetrahydrosarcinapterin + 2-(Methylthio)ethanesulfonate + 2 Sodium cation(side 2) (R12291, EC 7.2.1.4). Catalysed by tetrahydromethanopterin S-methyltransferase subunit A: mtrA; tetrahydromethanopterin S-methyltransferase subunit C: mtrC; tetrahydromethanopterin S-methyltransferase subunit D: mtrD; tetrahydromethanopterin S-methyltransferase subunit E: mtrE; tetrahydromethanopterin S-methyltransferase subunit G: mtrG.

Modules complete in this genome
- Methanogenesis, CO2 => methane (M00567)
- Methanofuran biosynthesis (M00935)
